L-tyrosine biosynthesis in Enterovibrio nigricans DSM 22720

Class: Amino-acid biosynthesis. Proteins placed by automatic annotation (unreviewed entries).

Sub-pathway: (4-hydroxyphenyl)pyruvate from prephenate (NAD(+) route)
Step 1 of 1: prephenate dehydrogenase (EC 1.3.1.12); chorismate mutase (EC 5.4.99.5). Genes: SAMN02745132_00467 (A0A1T4TZQ3)
  prephenate + NAD(+) = 3-(4-hydroxyphenyl)pyruvate + CO2 + NADH [RHEA:13869]
  chorismate = prephenate [RHEA:13897]
